A KEGG organism pathway
Organism: Pantoea allii (Prokaryotes > Bacteria > Enterobacteria > Pantoea)
Derived from the reference map by orthology, which does not show that the pathway is active here.
Only part of this genome's gene assignments is listed here.

Reactions
- Adenylyl-[sulfur-carrier protein] => Thiocarboxy-[sulfur-carrier protein]. [Enzyme]-S-sulfanylcysteine + Adenylyl-[sulfur-carrier protein] + Reduced acceptor <=> AMP + Thiocarboxy-[sulfur-carrier protein] + [Enzyme]-cysteine + Acceptor (R07461, EC 2.8.1.4). Catalysed by tRNA uracil 4-sulfurtransferase: thiI (ACRPH8_17055).
- Thiamin monophosphate => Thiamin diphosphate. ATP + Thiamin monophosphate <=> ADP + Thiamin diphosphate (R00617, EC 2.7.4.16). Catalysed by thiamine-monophosphate kinase: thiL (ACRPH8_17085).
- Thiamine => Thiamin monophosphate. ATP + Thiamine <=> ADP + Thiamin monophosphate (R02134, EC 2.7.1.89). Catalysed by thiamine kinase: thiK (ACRPH8_13925).

The pathway described above: Thiamine metabolism - Pantoea allii
KEGG pathway palt00730
Class: Metabolism > Metabolism of cofactors and vitamins
